ketorolac pharmacodynamics pathway
Ictidomys tridecemlineatus, Rat Genome Database Pathway Ontology annotations

The pathway of ketorolac-target interaction and of the biochemical or physiological responses to drug. The drug is a non-selective cyclooxygenase (COX) inhibitor used for short-term management of moderate to severe pain. Genetic variations can cause differences in the response of the organism to the drug.

Identifier: PW:0001968
Parent terms: is a ketorolac drug pathway
Evidence codes: ISO sequence orthology

Genes annotated directly: ISO from SMPDB (21):
Ltc4s, Gpx1, Pla2g4b, Cyp2j2, Cyp2e1, Alox12b, Cyp2u1, Ptgs2, Ptgs1, Alox5, Ptgis, Cbr1, Ptgds, Tbxas1, Ptges, Ggt1, Prxl2b, Alox15, Ephx2, Alox15b, Lta4h
